# Other glycan degradation - Lederbergia lenta
KEGG pathway blen00511
Organism: Lederbergia lenta (Prokaryotes > Bacteria > Bacilli > Lederbergia)
Projected from a reference pathway through KEGG orthologs, so not all of it need apply to this organism.
Class: Metabolism > Glycan biosynthesis and metabolism

## Genes
* nanA_1 (NCTC4824_03972): sialidase-1 [K01186; EC 3.2.1.18]
* lacZ_1 (NCTC4824_01176): beta-galactosidase [K01190; EC 3.2.1.23]
* uidA_2 (NCTC4824_02461): beta-galactosidase [K01190; EC 3.2.1.23]
* lacZ_2 (NCTC4824_03595): beta-galactosidase [K01190; EC 3.2.1.23]
* lacZ_3 (NCTC4824_03620): beta-galactosidase [K01190; EC 3.2.1.23]
* lacZ_4 (NCTC4824_03624): beta-galactosidase [K01190; EC 3.2.1.23]
* mngB_1 (NCTC4824_01110): alpha-mannosidase [K01191; EC 3.2.1.24]
* mngB_2 (NCTC4824_03582): alpha-mannosidase [K01191; EC 3.2.1.24]
* mngB_3 (NCTC4824_03585): alpha-mannosidase [K01191; EC 3.2.1.24]
* NCTC4824_01163: alpha-fucosidase [K15923; EC 3.2.1.51]
* lytD (NCTC4824_03834): mannosyl-glycoprotein endo-beta-N-acetylglucosaminidase [K23989; EC 3.2.1.96]
